Organism: Prunella vulgaris. Proteins placed by automatic annotation (unreviewed entries).

Other members. Genes: A0A126X0G4

Pathway: protein ubiquitination (protein modification) in Prunella vulgaris.
